Organism: Avicennia marina
Source: MapMan bin assignment (PLAZA 5.0)

Genes assigned to this bin (7):
MSTRG.27082 MSTRG.28233 MSTRG.26732 MSTRG.8707 MSTRG.17293 MSTRG.4839 MSTRG.19131

MapMan bin: Multi-process regulation > circadian clock system > evening element regulation > clock factor (REVEILLE)
Identifier: 27.1.6.2
Parent bin: Multi-process regulation > circadian clock system > evening element regulation
